Pathway: Caprolactam degradation - Eleftheria terrae
KEGG pathway etb00930
Organism: Eleftheria terrae (Prokaryotes > Bacteria > Betaproteobacteria > Eleftheria)
Projected from a reference pathway through KEGG orthologs, so not all of it need apply to this organism.
Class: Metabolism > Xenobiotics biodegradation and metabolism

Reactions:
  5-Carboxy-2-pentenoyl-CoA => (3S)-3-Hydroxyadipyl-CoA. 5-Carboxy-2-pentenoyl-CoA + H2O <=> (3S)-3-Hydroxyadipyl-CoA (R06942, EC 4.2.1.17). Catalysed by enoyl-CoA hydratase: N7L95_09620; 3-hydroxyacyl-CoA dehydrogenase / enoyl-CoA hydratase / 3-hydroxybutyryl-CoA epimerase: N7L95_24730.
  (3S)-3-Hydroxyadipyl-CoA => 3-Oxoadipyl-CoA. (3S)-3-Hydroxyadipyl-CoA + NAD+ <=> 3-Oxoadipyl-CoA + NADH + H+ (R06941, EC 1.1.1.35). Catalysed by 3-hydroxyacyl-CoA dehydrogenase / enoyl-CoA hydratase / 3-hydroxybutyryl-CoA epimerase: N7L95_24730.
  Cyclohexyl isocyanide => N-Cyclohexylformamide. N-Cyclohexylformamide <=> Cyclohexyl isocyanide + H2O (R05771, EC 4.2.1.103). Catalysed by cyclohexyl-isocyanide hydratase: N7L95_02995.
  Cyclohexane => Cyclohexanol. Cyclohexane + Oxygen + NADH + H+ <=> Cyclohexanol + NAD+ + H2O (R06945, EC 1.14.15.3). Catalysed by alkane 1-monooxygenase: N7L95_18120.
